CMP-3-deoxy-D-manno-octulosonate biosynthesis in Pseudoduganella guangdongensis

Class: Nucleotide-sugar biosynthesis. Proteins placed by automatic annotation (unreviewed entries).

Sub-pathway: CMP-3-deoxy-D-manno-octulosonate from 3-deoxy-D-manno-octulosonate and CTP
Step 1 of 1: 3-deoxy-manno-octulosonate cytidylyltransferase (EC 2.7.7.38). Genes: kdsB (GTP41_23150, A0A6N9HNY6)
  3-deoxy-alpha-D-manno-oct-2-ulosonate + CTP = CMP-3-deoxy-beta-D-manno-octulosonate + diphosphate [RHEA:23448]
